L-threonine degradation via oxydo-reductase pathway in Filimonas lacunae

Class: Amino-acid degradation. Proteins placed by automatic annotation (unreviewed entries).

Sub-pathway: glycine from L-threonine
Step 2 of 2: glycine C-acetyltransferase (EC 2.3.1.29). Genes: kbl (SAMN05421788_101656, A0A173MP00)
  glycine + acetyl-CoA = (2S)-2-amino-3-oxobutanoate + CoA [RHEA:20736]
